Pathway: Acarbose and validamycin biosynthesis - Lactobacillus johnsonii DPC 6026
KEGG pathway ljh00525
Organism: Lactobacillus johnsonii DPC 6026 (Prokaryotes > Bacteria > Bacilli > Lactobacillus)
Projected from a reference pathway through KEGG orthologs, so not all of it need apply to this organism.
Class: Metabolism > Biosynthesis of other secondary metabolites

Reactions
* D-Glucose 1-phosphate => dTDP-glucose. dTTP + D-Glucose 1-phosphate <=> Diphosphate + dTDP-glucose (R02328, EC 2.7.7.24). Catalysed by glucose-1-phosphate thymidylyltransferase: LJP_1113c.
* dTDP-glucose => dTDP-4-oxo-6-deoxy-D-glucose. dTDP-glucose <=> dTDP-4-oxo-6-deoxy-D-glucose + H2O (R06513, EC 4.2.1.46). Catalysed by dTDP-glucose 4,6-dehydratase: LJP_1114c.
